A KEGG organism pathway
Organism: Paraburkholderia terricola (Prokaryotes > Bacteria > Betaproteobacteria > Paraburkholderia)
Derived from the reference map by orthology, which does not show that the pathway is active here.
Only part of this genome's gene assignments is listed here.

Reaction sequence 1:
1. beta-D-Glucose 6-phosphate => D-Glucono-1,5-lactone 6-phosphate. beta-D-Glucose 6-phosphate + NADP+ <=> D-Glucono-1,5-lactone 6-phosphate + NADPH + H+ (R02736, EC 1.1.1.363, 1.1.1.49). Catalysed by glucose-6-phosphate 1-dehydrogenase: zwf (CUJ90_03830), zwf (CUJ90_18625), CUJ90_23380. Alternatively: beta-D-Glucose 6-phosphate + NAD+ <=> D-Glucono-1,5-lactone 6-phosphate + NADH + H+ (R10907, EC 1.1.1.363). Catalysed by glucose-6-phosphate 1-dehydrogenase: zwf, CUJ90_23380.
2. D-Glucono-1,5-lactone 6-phosphate => 6-Phospho-D-gluconate. D-Glucono-1,5-lactone 6-phosphate + H2O <=> 6-Phospho-D-gluconate (R02035, EC 3.1.1.31). Catalysed by 6-phosphogluconolactonase: pgl (CUJ90_03825); 6-phosphogluconolactonase: CUJ90_04735, CUJ90_08285.
3. 6-Phospho-D-gluconate => D-Ribulose 5-phosphate. 6-Phospho-D-gluconate + NADP+ <=> D-Ribulose 5-phosphate + CO2 + NADPH + H+ (R01528, EC 1.1.1.44). Catalysed by 6-phosphogluconate dehydrogenase: CUJ90_27060. Alternatively: 6-Phospho-D-gluconate + NAD+ <=> D-Ribulose 5-phosphate + CO2 + NADH + H+ (R10221, EC 1.1.1.343). Catalysed by 6-phosphogluconate dehydrogenase: CUJ90_27060.
4. D-Ribulose 5-phosphate <=> D-Xylulose 5-phosphate (R01529, EC 5.1.3.1). Catalysed by ribulose-phosphate 3-epimerase: CUJ90_16030, rpe (CUJ90_28025).
5. From the product of step 3: D-Ribulose 5-phosphate <=> D-Ribose 5-phosphate. D-Ribose 5-phosphate <=> D-Ribulose 5-phosphate (R01056, EC 5.3.1.6). Catalysed by ribose 5-phosphate isomerase A: CUJ90_07225.
6. D-Ribose 5-phosphate + D-Xylulose 5-phosphate <=> Sedoheptulose 7-phosphate + D-Glyceraldehyde 3-phosphate. Sedoheptulose 7-phosphate + D-Glyceraldehyde 3-phosphate <=> D-Ribose 5-phosphate + D-Xylulose 5-phosphate (R01641, EC 2.2.1.1). Catalysed by transketolase: CUJ90_08205, CUJ90_08210, tkt (CUJ90_15510), tkt (CUJ90_28015), tkt (CUJ90_30410).
7. Sedoheptulose 7-phosphate + D-Glyceraldehyde 3-phosphate <=> D-Erythrose 4-phosphate + D-Fructose 6-phosphate (R08575, EC 2.2.1.2). Catalysed by transaldolase: tal (CUJ90_04670).
8. D-Erythrose 4-phosphate + D-Xylulose 5-phosphate <=> D-Fructose 6-phosphate + D-Glyceraldehyde 3-phosphate. D-Fructose 6-phosphate + D-Glyceraldehyde 3-phosphate <=> D-Erythrose 4-phosphate + D-Xylulose 5-phosphate (R01067, EC 2.2.1.1). Catalysed by transketolase: CUJ90_08205, CUJ90_08210, tkt.
9. D-Fructose 6-phosphate <=> alpha-D-Glucose 6-phosphate. alpha-D-Glucose 6-phosphate <=> D-Fructose 6-phosphate (R13199, EC 5.3.1.9). Catalysed by glucose-6-phosphate isomerase: CUJ90_08385.
10. alpha-D-Glucose 6-phosphate <=> beta-D-Glucose 6-phosphate (R02739, EC 5.3.1.9). Catalysed by glucose-6-phosphate isomerase: CUJ90_08385.

Reaction sequence 2:
1. beta-D-Glucose 6-phosphate => D-Glucono-1,5-lactone 6-phosphate. Reaction R02736 (zwf, CUJ90_23380), as in step 1 of reaction sequence 1.
2. D-Glucono-1,5-lactone 6-phosphate => 6-Phospho-D-gluconate. Reaction R02035 (pgl, CUJ90_04735, CUJ90_08285), as in step 2 of reaction sequence 1.
3. 6-Phospho-D-gluconate => 2-Dehydro-3-deoxy-6-phospho-D-gluconate. 6-Phospho-D-gluconate <=> 2-Dehydro-3-deoxy-6-phospho-D-gluconate + H2O (R02036, EC 4.2.1.12). Catalysed by phosphogluconate dehydratase: CUJ90_15425.
4. 2-Dehydro-3-deoxy-6-phospho-D-gluconate <=> D-Glyceraldehyde 3-phosphate + Pyruvate (R05605, EC 4.1.2.14). Catalysed by 2-dehydro-3-deoxyphosphogluconate aldolase / (4S)-4-hydroxy-2-oxoglutarate aldolase: CUJ90_15420.

Further reactions:
  D-Fructose 1,6-bisphosphate <=> D-Glyceraldehyde 3-phosphate. D-Fructose 1,6-bisphosphate <=> Glycerone phosphate + D-Glyceraldehyde 3-phosphate (R01068, EC 4.1.2.13). Catalysed by fructose-bisphosphate aldolase, class I: CUJ90_30545; fructose-bisphosphate aldolase, class II: CUJ90_14950, CUJ90_28020.
  D-Ribose 5-phosphate <=> 5-Phospho-alpha-D-ribose 1-diphosphate. ATP + D-Ribose 5-phosphate <=> AMP + 5-Phospho-alpha-D-ribose 1-diphosphate (R01049, EC 2.7.6.1). Catalysed by ribose-phosphate pyrophosphokinase: CUJ90_01750.
  2-Dehydro-3-deoxy-D-gluconate => 2-Dehydro-3-deoxy-6-phospho-D-gluconate. ATP + 2-Dehydro-3-deoxy-D-gluconate <=> ADP + 2-Dehydro-3-deoxy-6-phospho-D-gluconate (R01541, EC 2.7.1.45). Catalysed by 2-dehydro-3-deoxygluconokinase: CUJ90_07855, CUJ90_09635.
  D-Xylulose 5-phosphate => D-Glyceraldehyde 3-phosphate. D-Xylulose 5-phosphate + Orthophosphate <=> Acetyl phosphate + D-Glyceraldehyde 3-phosphate + H2O (R01621, EC 4.1.2.9). Catalysed by xylulose-5-phosphate/fructose-6-phosphate phosphoketolase: CUJ90_30590.
  D-Fructose 1,6-bisphosphate => D-Fructose 6-phosphate. D-Fructose 1,6-bisphosphate + H2O <=> D-Fructose 6-phosphate + Orthophosphate (R00762, EC 3.1.3.11). Catalysed by fructose-1,6-bisphosphatase I / sedoheptulose-1,7-bisphosphatase: CUJ90_28005; fructose-1,6-bisphosphatase I: CUJ90_13950.
  alpha-D-Glucose 6-phosphate <=> beta-D-Fructose 6-phosphate (R02740, EC 5.3.1.9). Catalysed by glucose-6-phosphate isomerase: CUJ90_08385.
  D-Gluconic acid => 6-Phospho-D-gluconate. ATP + D-Gluconic acid <=> ADP + 6-Phospho-D-gluconate (R01737, EC 2.7.1.12). Catalysed by gluconokinase: CUJ90_15410.
  D-Gluconic acid <=> 2-Keto-D-gluconic acid. D-Gluconic acid + NADP+ <=> 2-Keto-D-gluconic acid + NADPH + H+ (R01739, EC 1.1.1.215). Catalysed by glyoxylate/hydroxypyruvate/2-ketogluconate reductase: CUJ90_09625, CUJ90_13310, CUJ90_31370.
  D-Glucose => D-Glucono-1,5-lactone. D-Glucose + Quinone <=> D-Glucono-1,5-lactone + Hydroquinone (R00305, EC 1.1.5.9). Catalysed by glucose dehydrogenase: CUJ90_30365.
  D-Glucono-1,5-lactone => D-Gluconic acid. D-Glucono-1,5-lactone + H2O <=> D-Gluconic acid (R01519, EC 3.1.1.17). Catalysed by gluconolactonase: CUJ90_21985, CUJ90_25750.
  D-Ribose <=> D-Ribose 5-phosphate. ATP + D-Ribose <=> ADP + D-Ribose 5-phosphate (R01051, EC 2.7.1.15). Catalysed by ribokinase: rbsK (CUJ90_09535), rbsK (CUJ90_30735).
  alpha-D-Ribose 1-phosphate <=> D-Ribose 5-phosphate (R01057, EC 5.4.2.2). Catalysed by phosphomannomutase / phosphoglucomutase: CUJ90_03375.
  beta-D-Glucose <=> D-Glucono-1,5-lactone. beta-D-Glucose + NAD+ <=> D-Glucono-1,5-lactone + NADH + H+ (R01520, EC 1.1.1.47). Catalysed by glucose 1-dehydrogenase: CUJ90_22825.
  beta-D-Glucose <=> D-Glucono-1,5-lactone. beta-D-Glucose + NADP+ <=> D-Glucono-1,5-lactone + NADPH + H+ (R01521, EC 1.1.1.47). Catalysed by glucose 1-dehydrogenase: CUJ90_22825.
  2-Deoxy-D-ribose 5-phosphate <=> D-Glyceraldehyde 3-phosphate. 2-Deoxy-D-ribose 5-phosphate <=> D-Glyceraldehyde 3-phosphate + Acetaldehyde (R01066, EC 4.1.2.4). Catalysed by deoxyribose-phosphate aldolase: deoC (CUJ90_30725).
  Deoxyribose <=> 2-Deoxy-D-ribose 5-phosphate. 2-Deoxy-D-ribose 5-phosphate + ADP <=> Deoxyribose + ATP (R02750, EC 2.7.1.15). Catalysed by ribokinase: rbsK.
  D-Glucose => D-Glucono-1,5-lactone. D-Glucose + Ubiquinone <=> D-Glucono-1,5-lactone + Ubiquinol (R06620, EC 1.1.5.2). Catalysed by quinoprotein glucose dehydrogenase: CUJ90_09150.
  D-Ribose 1,5-bisphosphate => 5-Phospho-alpha-D-ribose 1-diphosphate. D-Ribose 1,5-bisphosphate + ATP <=> 5-Phospho-alpha-D-ribose 1-diphosphate + ADP (R06836, EC 2.7.4.23). Catalysed by ribose 1,5-bisphosphokinase: CUJ90_27270.

This pathway is Pentose phosphate pathway - Paraburkholderia terricola.
KEGG pathway pts00030
Class: Metabolism > Carbohydrate metabolism

The pentose phosphate pathway is a process of glucose turnover that produces NADPH as reducing equivalents and pentoses as essential parts of nucleotides. There are two different phases in the pathway. One is irreversible oxidative phase in which glucose-6P is converted to ribulose-5P by oxidative decarboxylation, and NADPH is generated. The other is reversible non-oxidative phase in which phosphorylated sugars are interconverted to generate xylulose-5P, ribulose-5P, and ribose-5P. Phosphoribosyl pyrophosphate (PRPP) formed from ribose-5P is an activated compound used in the biosynthesis of histidine and purine/pyrimidine nucleotides. This pathway map also shows the Entner-Doudoroff pathway where 6-P-gluconate is dehydrated and then cleaved into pyruvate and glyceraldehyde-3P.

Modules complete in this genome:
  Pentose phosphate pathway (Pentose phosphate cycle) (M00004)
  PRPP biosynthesis, ribose-5P => PRPP (M00005)
  Pentose phosphate pathway, oxidative phase, glucose-6P => ribulose-5P (M00006)
  Pentose phosphate pathway, non-oxidative phase, fructose-6P => ribose-5P (M00007)
  Entner-Doudoroff pathway, glucose-6P => glyceraldehyde-3P + pyruvate (M00008)
